DNA replication in Aeromicrobium fastidiosum

Class: Genetic information processing. Proteins placed by automatic annotation (unreviewed entries).

Member: ribonucleoside-diphosphate reductase (EC 1.17.4.1). Genes: ESP62_016280 (A0A641AJC5), ESP62_016285 (A0A641ALS4)
  a 2'-deoxyribonucleoside 5'-diphosphate + [thioredoxin]-disulfide + H2O = a ribonucleoside 5'-diphosphate + [thioredoxin]-dithiol [RHEA:23252]
